Organism: Manihot esculenta
Source: MapMan bin assignment (MapMan store resource 540)

Genes assigned to this bin (2):
- LOC110631077 (tryptophan aminotransferase-related protein 2)
- LOC110627445 (L-tryptophan--pyruvate aminotransferase 1)

MapMan bin: Phytohormone action > auxin > biosynthesis > indole-3-pyruvic acid (IPyA) pathway > tryptophan aminotransferase
Identifier: 11.2.1.1.1
Parent bin: Phytohormone action > auxin > biosynthesis > indole-3-pyruvic acid (IPyA) pathway
